Complex: Predicted complex ATP5ME-ATP8-PIGM-PILRB and others
Organism: Homo sapiens
Complex Portal accession: CPX-21955

Components:
- ATP8 (ATP synthase F(0) complex subunit 8, UniProt P03928)
- ATP5ME (ATP synthase F(0) complex subunit e, mitochondrial, UniProt P56385)
- TAS2R41 (Taste receptor type 2 member 41, UniProt P59536)
- PIGM (GPI alpha-1,4-mannosyltransferase I, catalytic subunit, UniProt Q9H3S5)
- PILRB (Paired immunoglobulin-like type 2 receptor beta, UniProt Q9UKJ0)

hu.MAP: huMAP3_07490.1
Evidence: machine learning method evidence used in automatic assertion (ECO:0008004)